Protein lipoylation via endogenous pathway in Streptomyces actuosus

Class: Protein modification. Proteins placed by automatic annotation (unreviewed entries).

Sub-pathway: protein N(6)-(lipoyl)lysine from octanoyl-[acyl-carrier-protein]
Step 1 of 2: lipoyl(octanoyl) transferase (EC 2.3.1.181). Genes: lipB (DMT42_11040, A0A2U9P0L1)
  octanoyl-[ACP] + L-lysyl-[protein] = N(6)-octanoyl-L-lysyl-[protein] + holo-[ACP] + H(+) [RHEA:17665]
Step 2 of 2: lipoyl synthase (EC 2.8.1.8). Genes: lipA (DMT42_11045, A0A2U9P0Y7)
  [[Fe-S] cluster scaffold protein carrying a second [4Fe-4S](2+) cluster] + N(6)-octanoyl-L-lysyl-[protein] + 2 oxidized [2Fe-2S]-[ferredoxin] + 2 S-adenosyl-L-methionine + 4 H(+) = [[Fe-S] cluster scaffold protein] + N(6)-[(R)-dihydrolipoyl]-L-lysyl-[protein] + 4 Fe(3+) + 2 hydrogen sulfide + 2 5'-deoxyadenosine + 2 L-methionine + 2 reduced [2Fe-2S]-[ferredoxin] [RHEA:16585]
